A KEGG organism pathway
Organism: Candidatus Campylobacter infans (Prokaryotes > Bacteria > Campylobacterota > Campylobacter)
Genes are placed on KEGG's reference pathway by orthology. The organism may not use every step.

[Genes]
rppH (CINF_0986): RNA pyrophosphohydrolase [K08311; EC 3.6.1.-]
eno (CINF_1753): enolase [K01689; EC 4.2.1.11]
pnp (CINF_1511): polynucleotide phosphorylase [K00962; EC 2.7.7.8]
rnr (CINF_0205): ribonuclease R [K12573; EC 3.1.13.1]
rho (CINF_1507): transcription termination factor [K03628]
CINF_1319: ribonuclease Y [K18682; EC 3.1.-.-]
CINF_1374: mRNA degradation ribonuclease J1/J2 (metallo-beta-lactamase superfamily) [K12574; EC 3.1.-.-]
dnaK (CINF_1411): DnaK system heat shock chaperone [K04043]
groEL (CINF_1389): 60 kD chaperonin (cpn60) [K04077; EC 5.6.1.7]
ppk (CINF_0868): polyphosphate kinase 1 [K00937; EC 2.7.4.1]
ppk2 (CINF_0222): polyphosphate kinase 2 [K22468; EC 2.7.4.34]

The pathway described above: RNA degradation - Candidatus Campylobacter infans
KEGG pathway cinf03018
Class: Genetic Information Processing > Folding, sorting and degradation
